Glycolysis / Gluconeogenesis - Acutalibacter muris
KEGG pathway amur00010
Organism: Acutalibacter muris (Prokaryotes > Bacteria > Clostridia > Acutalibacter)
Projected from a reference pathway through KEGG orthologs, so not all of it need apply to this organism.
Class: Metabolism > Carbohydrate metabolism

[Glycolysis (Embden-Meyerhof pathway), glucose => pyruvate (module M00001, complete in this genome)]
1. alpha-D-Glucose => alpha-D-Glucose 6-phosphate. ATP + alpha-D-Glucose <=> ADP + alpha-D-Glucose 6-phosphate (R01786, EC 2.7.1.2). Catalysed by glucokinase: ADH66_08615.
2. alpha-D-Glucose 6-phosphate <=> D-Fructose 6-phosphate (R13199, EC 5.3.1.9). Catalysed by glucose-6-phosphate isomerase: ADH66_04220.
3. D-Fructose 6-phosphate => D-Fructose 1,6-bisphosphate. ATP + D-Fructose 6-phosphate <=> ADP + D-Fructose 1,6-bisphosphate (R00756, EC 2.7.1.11). Catalysed by 6-phosphofructokinase 1: ADH66_09365; ATP-dependent phosphofructokinase / diphosphate-dependent phosphofructokinase: ADH66_08435.
4. D-Fructose 1,6-bisphosphate <=> Glycerone phosphate + D-Glyceraldehyde 3-phosphate (R01068, EC 4.1.2.13). Catalysed by fructose-bisphosphate aldolase, class II: ADH66_05490, ADH66_11675.
5. Glycerone phosphate <=> D-Glyceraldehyde 3-phosphate. D-Glyceraldehyde 3-phosphate <=> Glycerone phosphate (R01015, EC 5.3.1.1). Catalysed by triosephosphate isomerase (TIM): ADH66_04345.
6. D-Glyceraldehyde 3-phosphate <=> 3-Phospho-D-glyceroyl phosphate. D-Glyceraldehyde 3-phosphate + Orthophosphate + NAD+ <=> 3-Phospho-D-glyceroyl phosphate + NADH + H+ (R01061, EC 1.2.1.12). Catalysed by glyceraldehyde 3-phosphate dehydrogenase (phosphorylating): ADH66_13725.
7. 3-Phospho-D-glyceroyl phosphate <=> 3-Phospho-D-glycerate. ATP + 3-Phospho-D-glycerate <=> ADP + 3-Phospho-D-glyceroyl phosphate (R01512, EC 2.7.2.3). Catalysed by phosphoglycerate kinase: ADH66_04350.
8. 3-Phospho-D-glycerate <=> 2-Phospho-D-glycerate. 2-Phospho-D-glycerate <=> 3-Phospho-D-glycerate (R01518, EC 5.4.2.12). Catalysed by 2,3-bisphosphoglycerate-independent phosphoglycerate mutase: ADH66_04335.
9. 2-Phospho-D-glycerate <=> Phosphoenolpyruvate. 2-Phospho-D-glycerate <=> Phosphoenolpyruvate + H2O (R00658, EC 4.2.1.11). Catalysed by enolase 1/2/3: ADH66_06695.
10. Phosphoenolpyruvate => Pyruvate. ATP + Pyruvate <=> ADP + Phosphoenolpyruvate (R00200, EC 2.7.1.40). Catalysed by pyruvate kinase: ADH66_00735.

[Gluconeogenesis, oxaloacetate => fructose-6P (module M00003, partly present)]
1. Oxaloacetate => Phosphoenolpyruvate. GTP + Oxaloacetate <=> GDP + Phosphoenolpyruvate + CO2 (R00431, EC 4.1.1.32). Catalysed by phosphoenolpyruvate carboxykinase (GTP): ADH66_14485. Alternatively: ITP + Oxaloacetate <=> IDP + Phosphoenolpyruvate + CO2 (R00726, EC 4.1.1.32). Catalysed by phosphoenolpyruvate carboxykinase (GTP): ADH66_14485.
2. Phosphoenolpyruvate <=> 2-Phospho-D-glycerate. Reaction R00658 (ADH66_06695), as in step 9 of module M00001.
3. 2-Phospho-D-glycerate <=> 3-Phospho-D-glycerate. Reaction R01518 (ADH66_04335), as in step 8 of module M00001.
4. 3-Phospho-D-glycerate <=> 3-Phospho-D-glyceroyl phosphate. Reaction R01512 (ADH66_04350), as in step 7 of module M00001.
5. 3-Phospho-D-glyceroyl phosphate <=> D-Glyceraldehyde 3-phosphate. Reaction R01061 (ADH66_13725), as in step 6 of module M00001.
6. D-Glyceraldehyde 3-phosphate <=> Glycerone phosphate. Reaction R01015 (ADH66_04345), as in step 5 of module M00001.
7. Glycerone phosphate + D-Glyceraldehyde 3-phosphate <=> D-Fructose 1,6-bisphosphate. Reaction R01068 (ADH66_05490, ADH66_11675), as in step 4 of module M00001.
8. D-Fructose 1,6-bisphosphate => D-Fructose 6-phosphate. Reaction R00762. No gene is listed for this step.

[Further reactions]
  Pyruvate <=> Acetyl-CoA. 2 Reduced ferredoxin + Acetyl-CoA + CO2 + 2 H+ <=> 2 Oxidized ferredoxin + Pyruvate + CoA (R01196, EC 1.2.7.1, 1.2.7.11). Catalysed by 2-oxoglutarate/2-oxoacid ferredoxin oxidoreductase subunit alpha: ADH66_06680; 2-oxoglutarate/2-oxoacid ferredoxin oxidoreductase subunit beta: ADH66_06685; pyruvate-ferredoxin/flavodoxin oxidoreductase: ADH66_08495.
  alpha-D-Glucose <=> beta-D-Glucose (R01602, EC 5.1.3.3). Catalysed by aldose 1-epimerase: ADH66_08620, ADH66_16030.
  beta-D-Glucose => beta-D-Glucose 6-phosphate. ATP + beta-D-Glucose <=> ADP + beta-D-Glucose 6-phosphate (R01600, EC 2.7.1.2). Catalysed by glucokinase: ADH66_08615.
  alpha-D-Glucose 6-phosphate <=> beta-D-Glucose 6-phosphate (R02739, EC 5.3.1.9). Catalysed by glucose-6-phosphate isomerase: ADH66_04220.
  alpha-D-Glucose 6-phosphate <=> beta-D-Fructose 6-phosphate (R02740, EC 5.3.1.9). Catalysed by glucose-6-phosphate isomerase: ADH66_04220.
  D-Fructose 6-phosphate <=> D-Fructose 1,6-bisphosphate. Diphosphate + D-Fructose 6-phosphate <=> Orthophosphate + D-Fructose 1,6-bisphosphate (R00764, EC 2.7.1.90). Catalysed by ATP-dependent phosphofructokinase / diphosphate-dependent phosphofructokinase: ADH66_08435.
  Pyruvate <=> Phosphoenolpyruvate. ATP + Pyruvate + Orthophosphate <=> AMP + Phosphoenolpyruvate + Diphosphate (R00206, EC 2.7.9.1). Catalysed by pyruvate, orthophosphate dikinase: ADH66_01435.
  Acetate => Acetyl-CoA. ATP + Acetate + CoA <=> AMP + Diphosphate + Acetyl-CoA (R00235, EC 6.2.1.1). Catalysed by acetyl-CoA synthetase: ADH66_19270.
  (S)-Lactate <=> Pyruvate. (S)-Lactate + NAD+ <=> Pyruvate + NADH + H+ (R00703, EC 1.1.1.27). Catalysed by L-lactate dehydrogenase: ADH66_13880.
  Ethanol <=> Acetaldehyde. Ethanol + NAD+ <=> Acetaldehyde + NADH + H+ (R00754, EC 1.1.1.1). Catalysed by acetaldehyde dehydrogenase / alcohol dehydrogenase: ADH66_04705.
  D-Glucose 1-phosphate <=> alpha-D-Glucose 6-phosphate (R00959, EC 5.4.2.2). Catalysed by phosphoglucomutase: ADH66_00370.

[Modules complete in this genome]
  Glycolysis, core module involving three-carbon compounds (M00002)
  Glycolysis (Embden-Meyerhof pathway), glucose => pyruvate (M00001)
  Pyruvate oxidation, pyruvate => acetyl-CoA (M00307)
